Amphetamine addiction - Mirounga angustirostris (Northern elephant seal)
KEGG pathway mano05031
Organism: Mirounga angustirostris (Northern elephant seal) (Eukaryotes > Animals > Mammals > Carnivora)
Projected from a reference pathway through KEGG orthologs, so not all of it need apply to this organism.
Only part of this genome's gene assignments is listed here.
Class: Human Diseases > Substance dependence

Amphetamine is a psychostimulant drug that exerts persistent addictive effects. Most addictive drugs increase extracellular concentrations of dopamine (DA) in nucleus accumbens (NAc) and medial prefrontal cortex (mPFC), projection areas of mesocorticolimbic DA neurons and key components of the "brain reward circuit". Amphetamine achieves this elevation in extracellular levels of DA by promoting efflux from synaptic terminals. Acute administration of amphetamine induces phosphorylation of cAMP response element-binding protein (CREB) and expression of a number of immediate early genes (IEGs), such as c-fos. The IEGs is likely to initiate downstream molecular events, which may have important roles in the induction and maintenance of addictive states. Chronic exposure to amphetamine induces a unique transcription factor delta FosB, which plays an essential role in long-term adaptive changes in the brain.

[Interactions and regulation (reference wiring, genes placed by orthology)]
Dopamine activates DRD1.
Amfetamine (INN) inhibits MAOB/123845764 [MAO].
PRKCB/PRKCG/123853847 [PRKCA] activates SLC6A3.
SLC6A3 binds STX1A.
L-Glutamate activates GRIN1 group (GRIN1, GRIN2A, GRIN2C, GRIN2D, GRIN3B) and GRIA2/GRIA3/GRIA4.
Calcium cation binds CALM2 group (CALM2, CALML6, CALM1, 123837233 [CALM], 123839133 [CALM], 123854100 [CALM]).
CALM2 group activates CAMK2B group (CAMK2B, CAMK2G, CAMK2D, CAMK2A, CAMK4).
CAMK2B group activates CREB1 group (CREB1, ATF4, CREB3L2, CREB3L3, CREB3L4, CREB3, CREB3L1, CREB5, ATF6B).
CREB1 group induces expression of PDYN and FOS.
Amfetamine (INN) activates TH.
Amfetamine (INN) activates CAMK2G group (CAMK2B, CAMK2G, CAMK2D, CAMK2A).
CAMK2G group activates SLC6A3.
PPP1CB/PPP1CC/PPP1CA inhibits CREB1 group by dephosphorylation.
ADCY5 activates 3',5'-Cyclic AMP.
3',5'-Cyclic AMP activates PRKACA/PRKACB.
PRKACA/PRKACB activates GRIA2/GRIA3/GRIA4, GRIN1 group and CACNA1C/CACNA1D by phosphorylation.
CALM2 group activates PPP3CB group (PPP3CB, PPP3CC, PPP3CA, PPP3R2, PPP3R1).
CREB1 group induces expression of FOSB.
FOSB binds JUN and HDAC2/HDAC1/123836602 [HDAC1_2].
FOSB represses expression of FOS.
HDAC2/HDAC1/123836602 [HDAC1_2] represses expression of FOS.

[Genes]
123845764: monoamine oxidase [K00274; EC 1.4.3.4]
MAOB (123845772): monoamine oxidase [K00274; EC 1.4.3.4]
TH (123856330): tyrosine 3-monooxygenase [K00501; EC 1.14.16.2]
DDC (123835747): aromatic-L-amino-acid/L-tryptophan decarboxylase [K01593; EC 4.1.1.28, 4.1.1.105]
123837233: calmodulin-like [K02183]
123839133: calmodulin-A-like [K02183]
CALM2 (123851339): calmodulin-2 isoform X2 [K02183]
123854100: calmodulin-1-like [K02183]
CALML6 (123860466): calmodulin-like protein 6 [K02183]
CALM1 (123861860): calmodulin-1 [K02183]
123853847: classical protein kinase C alpha type [K02677; EC 2.7.11.13]
DRD1 (123852913): dopamine receptor D1 [K04144]
PRKACA (123834019): protein kinase A [K04345; EC 2.7.11.11]
PRKACB (123859456): protein kinase A [K04345; EC 2.7.11.11]
PPP3CB (123846548): serine/threonine-protein phosphatase 2B catalytic subunit [K04348; EC 3.1.3.16]
PPP3CC (123848019): serine/threonine-protein phosphatase 2B catalytic subunit [K04348; EC 3.1.3.16]
PPP3CA (123848360): serine/threonine-protein phosphatase 2B catalytic subunit [K04348; EC 3.1.3.16]
ATF4 (123843233): cyclic AMP-dependent transcription factor ATF-4 [K04374]
FOS (123861800): proto-oncogene protein c-fos [K04379]
JUN (123859556): transcription factor AP-1 [K04448]
CAMK2B (123835770): calcium/calmodulin-dependent protein kinase (CaM kinase) II [K04515; EC 2.7.11.17]
CAMK2G (123846557): calcium/calmodulin-dependent protein kinase (CaM kinase) II [K04515; EC 2.7.11.17]
CAMK2D (123848304): calcium/calmodulin-dependent protein kinase (CaM kinase) II [K04515; EC 2.7.11.17]
CAMK2A (123863362): calcium/calmodulin-dependent protein kinase (CaM kinase) II [K04515; EC 2.7.11.17]
STX1A (123844735): syntaxin 1A [K04560]
CACNA1C (123844091): voltage-dependent calcium channel L type alpha-1C [K04850]
CACNA1D (123833708): voltage-dependent calcium channel L type alpha-1D [K04851]
SLC6A3 (123853692): solute carrier family 6 (neurotransmitter transporter, dopamine) member 3 [K05036]
GRIA2 (123847497): glutamate receptor 2 [K05198]
GRIA3 (123849408): glutamate receptor 3 [K05199]
GRIA4 (123856601): glutamate receptor 4 [K05200]
GRIN1 (123849459): glutamate receptor ionotropic, NMDA 1 [K05208]
GRIN2A (123840866): glutamate receptor ionotropic, NMDA 2A [K05209]
GRIN2C (123853797): glutamate receptor ionotropic, NMDA 2C [K05211]
GRIN2D (123855823): glutamate receptor ionotropic, NMDA 2D [K05212]
GRIN3B (123834334): glutamate receptor ionotropic, NMDA 3B [K05214]
CAMK4 (123861067): calcium/calmodulin-dependent protein kinase IV [K05869; EC 2.7.11.17]
CREB1 (123838912): cyclic AMP-responsive element-binding protein 1 [K05870]
HDAC2 (123836369): histone deacetylase 1/2 [K06067; EC 3.5.1.98]
123836602: histone deacetylase 1/2 [K06067; EC 3.5.1.98]
HDAC1 (123859840): histone deacetylase 1/2 [K06067; EC 3.5.1.98]
PPP3R2 (123849856): serine/threonine-protein phosphatase 2B regulatory subunit [K06268]
PPP3R1 (123851224): serine/threonine-protein phosphatase 2B regulatory subunit [K06268]
PPP1CB (123850940): serine/threonine-protein phosphatase PP1 catalytic subunit [K06269; EC 3.1.3.16]
PPP1CC (123853083): serine/threonine-protein phosphatase PP1 catalytic subunit [K06269; EC 3.1.3.16]
PPP1CA (123856902): serine/threonine-protein phosphatase PP1 catalytic subunit [K06269; EC 3.1.3.16]
ADCY5 (123863452): adenylate cyclase 5 [K08045; EC 4.6.1.1]
SLC18A2 (123846889): MFS transporter, DHA1 family, solute carrier family 18 (vesicular amine transporter), member A1/2 [K08155]
SLC18A1 (123847426): MFS transporter, DHA1 family, solute carrier family 18 (vesicular amine transporter), member A1/2 [K08155]
FOSB (123855766): protein FosB [K09029]
CREB5 (123835448): cyclic AMP-responsive element-binding protein 5 [K09047]
CREB3L2 (123835261): cyclic AMP-responsive element-binding protein 3 [K09048]
CREB3L3 (123841578): cyclic AMP-responsive element-binding protein 3 [K09048]
CREB3L4 (123845724): cyclic AMP-responsive element-binding protein 3 [K09048]
CREB3 (123849771): cyclic AMP-responsive element-binding protein 3 [K09048]
CREB3L1 (123857190): cyclic AMP-responsive element-binding protein 3 [K09048]
ATF6B (123837591): cyclic AMP-dependent transcription factor ATF-6 beta [K09049]
PDYN (123850584): proenkephalin B (prodynorphin) [K15840]
PRKCB (123844559): classical protein kinase C beta type [K19662; EC 2.7.11.13]
PRKCG (123855104): classical protein kinase C gamma type [K19663; EC 2.7.11.13]
